Organism: Asparagus officinalis
Source: MapMan bin assignment (PLAZA 5.0)

Genes assigned to this bin (1):
- evm.TU.AsparagusV1_07.2383.V1.1

MapMan bin: Lipid metabolism > lipid degradation > fatty acid degradation > alternative beta-oxidation > monofunctional enoyl-CoA hydratase
Identifier: 5.7.3.3.1
Parent bin: Lipid metabolism > lipid degradation > fatty acid degradation > alternative beta-oxidation
